# Protein modification > phosphorylation > CMGC protein kinase superfamily > CK-II protein kinase heterodimer > catalytic subunit alpha

Organism: Oryza brachyantha
Source: MapMan bin assignment (PLAZA 5.0)

Genes assigned to this bin (5):
- CKA2 (casein kinase II subunit alpha-2)
- LOC102713608 (casein kinase II subunit alpha-2-like)
- OB01G23150
- LOC102699579 (casein kinase II subunit alpha-like)
- OB07G10870

Identifier: 18.4.3.9.1
Parent bin: Protein modification > phosphorylation > CMGC protein kinase superfamily > CK-II protein kinase heterodimer
